MapMan bin: RNA biosynthesis > RNA polymerase II-dependent transcription > transcription co-activation > MEDIATOR complex > head module > component MED30
Species: Setaria italica
Database: MapMan bin assignment (PLAZA 5.0)
Identifier: 15.3.4.4.1.10
Parent bin: RNA biosynthesis > RNA polymerase II-dependent transcription > transcription co-activation > MEDIATOR complex > head module

Genes assigned to this bin (1):
- Seita.7G074600
